Pathway: Mycolic acid biosynthesis - Corynebacterium marinum
KEGG pathway cmq00074
Organism: Corynebacterium marinum (Prokaryotes > Bacteria > Actinomycetota > Corynebacterium)
Genes are placed on KEGG's reference pathway by orthology. The organism may not use every step.
Class: Metabolism > Lipid metabolism

Mycolic acid biosynthesis, meromycolic acid + alpha-carboxyacyl-CoA + trehalose => TMM => TDM/mAGP/GMM (module M00887, complete in this genome):
1) Very-long-chain acyl-CoA => Very-long-chain alpha-carboxyacyl-CoA. ATP + Very-long-chain acyl-CoA + HCO3- <=> ADP + Orthophosphate + Very-long-chain alpha-carboxyacyl-CoA (R13256, EC 6.4.1.-). Catalysed by acetyl-CoA/propionyl-CoA/long-chain acyl-CoA carboxylase, biotin carboxylase, biotin carboxyl carrier protein: bccA1 (B840_04685), bccA2 (B840_02545); long-chain acyl-CoA carboxylase carboxyl transferase subunit: accD5-3 (B840_11635); propionyl-CoA/long-chain acyl-CoA carboxylase carboxyl transferase subunit: accD5-1 (B840_02585), accD5-2 (B840_02590); acyl-CoA carboxylase epsilon subunit: B840_02580.
2) New starting compound: Meromycolic acid => Meromycoloyl-[acp Pks13]. ATP + Meromycolic acid + Acyl-carrier protein <=> AMP + Diphosphate + Meromycoloyl-[acp Pks13] (R13274, EC 6.2.1.-). Catalysed by fatty acyl-AMP ligase FadD32: B840_11645.
3) Meromycoloyl-[acp Pks13] + Very-long-chain alpha-carboxyacyl-CoA + alpha,alpha-Trehalose => Trehalose mycolic-beta-ketoester. Meromycoloyl-[acp] + Very-long-chain alpha-carboxyacyl-CoA + alpha,alpha-Trehalose <=> Trehalose mycolic-beta-ketoester + CoA + CO2 + Acyl-carrier protein (R13275). Catalysed by polyketide synthase 13: B840_11640.
4) Trehalose mycolic-beta-ketoester => Trehalose monomycolate. Trehalose monomycolate + NADP+ <=> Trehalose mycolic-beta-ketoester + NADPH + H+ (R13276). Catalysed by mycolic acid reductase: B840_09960.
5) Trehalose monomycolate => Trehalose dimycolate. 2 Trehalose monomycolate <=> alpha,alpha-Trehalose + Trehalose dimycolate (R13277, EC 2.3.1.122). Catalysed by diacylglycerol O-acyltransferase / trehalose O-mycolyltransferase / mycolyltransferase Ag85: B840_11665.
6) From the product of step 4: Trehalose monomycolate => mAGP. Trehalose monomycolate + AGP <=> alpha,alpha-Trehalose + mAGP (R13278, EC 2.3.1.-). Catalysed by diacylglycerol O-acyltransferase / trehalose O-mycolyltransferase / mycolyltransferase Ag85: B840_11665.
7) From the product of step 4: Trehalose monomycolate + D-Glucose => Glucose monomycolate. Trehalose monomycolate + D-Glucose <=> alpha,alpha-Trehalose + Glucose monomycolate (R13280, EC 2.3.1.-). Catalysed by diacylglycerol O-acyltransferase / trehalose O-mycolyltransferase / mycolyltransferase Ag85: B840_11665.

Further reactions:
* Acetyl-CoA => Malonyl-CoA. ATP + Acetyl-CoA + HCO3- <=> ADP + Orthophosphate + Malonyl-CoA (R00742, EC 6.4.1.2). Catalysed by acetyl-CoA/propionyl-CoA/long-chain acyl-CoA carboxylase, biotin carboxylase, biotin carboxyl carrier protein: bccA1, bccA2.
* Malonyl-CoA + Acyl-carrier protein => Malonyl-[acyl-carrier protein]. Malonyl-CoA + Acyl-carrier protein <=> CoA + Malonyl-[acyl-carrier protein] (R01626, EC 2.3.1.-). Catalysed by fatty acid synthase, bacteria type: B840_01450, fasB (B840_10190).
* Apo-[acyl-carrier protein] => Acyl-carrier protein. CoA + Apo-[acyl-carrier protein] <=> Adenosine 3',5'-bisphosphate + Acyl-carrier protein (R01625, EC 2.7.8.7). Catalysed by holo-[acyl-carrier protein] synthase: acpS (B840_10185); enterobactin synthetase component D / holo-[acyl-carrier protein] synthase: B840_07615.

Other genes on the map:
* B840_08825: hypothetical protein [K02078]

Modules complete in this genome:
* Mycolic acid biosynthesis, meromycolic acid + alpha-carboxyacyl-CoA + trehalose => TMM => TDM/mAGP/GMM (M00887)
